Pentose phosphate pathway in Rothia kristinae

Class: Carbohydrate degradation. Proteins placed by automatic annotation (unreviewed entries).

Sub-pathway: D-glyceraldehyde 3-phosphate and beta-D-fructose 6-phosphate from D-ribose 5-phosphate and D-xylulose 5-phosphate (non-oxidative stage)
Step 2 of 3: transaldolase (EC 2.2.1.2). Genes: tal (AN277_0206955, A0A147E740)
  D-sedoheptulose 7-phosphate + D-glyceraldehyde 3-phosphate = D-erythrose 4-phosphate + beta-D-fructose 6-phosphate [RHEA:17053]

Sub-pathway: D-ribulose 5-phosphate from D-glucose 6-phosphate (oxidative stage)
Step 1 of 3: glucose-6-phosphate dehydrogenase (NADP(+)) (EC 1.1.1.49); glucose-6-phosphate dehydrogenase [NAD(P)(+)] (EC 1.1.1.363). Genes: zwf (AN277_0206950, A0A199NT83)
  D-glucose 6-phosphate + NADP(+) = 6-phospho-D-glucono-1,5-lactone + NADPH + H(+) [RHEA:15841]
Step 2 of 3: 6-phosphogluconolactonase (EC 3.1.1.31). Genes: pgl (AN277_0206940, A0A199NSV8)
  6-phospho-D-glucono-1,5-lactone + H2O = 6-phospho-D-gluconate + H(+) [RHEA:12556]
Step 3 of 3: phosphogluconate dehydrogenase (NADP(+)-dependent, decarboxylating) (EC 1.1.1.44). Genes: AN277_0206190 (A0A199NSX5)
  6-phospho-D-gluconate + NADP(+) = D-ribulose 5-phosphate + CO2 + NADPH [RHEA:10116]
